Protein homeostasis > ubiquitin-proteasome system > ubiquitin-fold protein conjugation > ubiquitin conjugation (ubiquitylation) > ubiquitin-ligase E3 activities > HECT-type E3 ligase activities > monomeric E3 ubiquitin ligase (HECT)
Cucumis sativus L., MapMan bin assignment (PLAZA 5.0)

Identifier: 19.2.2.1.4.1.1
Parent bin: Protein homeostasis > ubiquitin-proteasome system > ubiquitin-fold protein conjugation > ubiquitin conjugation (ubiquitylation) > ubiquitin-ligase E3 activities > HECT-type E3 ligase activities

Genes assigned to this bin (6):
- CsaV3_2G030130
- CsaV3_3G036630
- CsaV3_3G035510
- CsaV3_3G004200
- CsaV3_2G016050
- CsaV3_6G048470
